Purine salvage in Carboxydothermus hydrogenoformans Z-2901

Genome GCF_000012865.1 (Clostridia); 3 of 5 orthologous groups present.

- XapA, Purine nucleoside phosphorylase (COG0005; EC 2.4.2.1): CHY_RS06240 (WP_011344252.1, 268 aa), CHY_RS06715 (WP_011344348.1, 265 aa)
- Apt, Adenine/guanine phosphoribosyltransferases (COG0503; EC 2.4.2.7): CHY_RS09430 (WP_011344919.1, 170 aa)
- HptA, Hypoxanthine-guanine phosphoribosyltransferase (COG0634; EC 2.4.2.8): CHY_RS04925 (WP_226986738.1, 181 aa)
Not found in this genome: DeoD (COG0813), Hpt1 (COG2236)
